Organism: Neohortaea acidophila. Proteins placed by automatic annotation (unreviewed entries).

Sub-pathway: (S)-allantoin from urate
Step 1 of 3: factor independent urate hydroxylase (EC 1.7.3.3). Genes: BDY17DRAFT_289948 (A0A6A6Q6H6)
  urate + O2 + H2O = 5-hydroxyisourate + H2O2 [RHEA:21368]

Pathway: urate degradation (purine metabolism) in Neohortaea acidophila.
